FMN biosynthesis in Actinocrinis puniceicyclus

Class: Cofactor biosynthesis. Proteins placed by automatic annotation (unreviewed entries).

Sub-pathway: FMN from riboflavin (ATP route)
Step 1 of 1: riboflavin kinase (EC 2.7.1.26); FAD synthase (EC 2.7.7.2). Genes: KGA66_25840 (A0A8J8BH68)
  riboflavin + ATP = FMN + ADP + H(+) [RHEA:14357]
  FMN + ATP + H(+) = FAD + diphosphate [RHEA:17237]
